Homologous recombination - Shinella sp. HZN7
KEGG pathway shz03440
Organism: Shinella sp. HZN7 (Prokaryotes > Bacteria > Alphaproteobacteria > Shinella)
Derived from the reference map by orthology, which does not show that the pathway is active here.
Class: Genetic Information Processing > Replication and repair

Homologous recombination (HR) is essential for the accurate repair of DNA double-strand breaks (DSBs), potentially lethal lesions. HR takes place in the late S-G2 phase of the cell cycle and involves the generation of a single-stranded region of DNA, followed by strand invasion, formation of a Holliday junction, DNA synthesis using the intact strand as a template, branch migration and resolution. It is investigated that RecA/Rad51 family proteins play a central role. The breast cancer susceptibility protein Brca2 and the RecQ helicase BLM (Bloom syndrome mutated) are tumor suppressors that maintain genome integrity, at least in part, through HR.

## Genes
- shn_08255: single-stranded-DNA-specific exonuclease RecJ [K07462; EC 3.1.-.-]
- shn_32010: hypothetical protein [K03111]
- shn_18200: single-stranded DNA-binding protein [K03111]
- shn_30990: hypothetical protein [K03111]
- shn_08795: single-stranded DNA-binding protein [K03111]
- shn_20785: DNA replication/repair protein RecF [K03629]
- shn_06025: DNA repair protein RecO [K03584]
- shn_01215: recombination protein RecR [K06187]
- shn_08555: recombinase RecA [K03553]
- shn_20735: DNA polymerase I [K02335; EC 2.7.7.7]
- shn_15035: Holliday junction DNA helicase RuvA [K03550]
- shn_15030: Holliday junction DNA helicase RuvB [K03551; EC 5.6.2.4]
- shn_15050: crossover junction endodeoxyribonuclease RuvC [K01159; EC 3.1.21.10]
- shn_08710: ATP-dependent DNA helicase RecG [K03655; EC 5.6.2.4]
- shn_07125: DNA polymerase III subunit alpha [K02337; EC 2.7.7.7]
- shn_22235: DNA polymerase III subunit beta [K02338; EC 2.7.7.7]
- shn_01195: DNA polymerase III subunit gamma/tau [K02343; EC 2.7.7.7]
- shn_19900: DNA polymerase III subunit delta [K02340; EC 2.7.7.7]
- shn_08875: DNA polymerase III subunit delta' [K02341; EC 2.7.7.7]
- shn_26250: DNA polymerase III subunit epsilon [K02342; EC 2.7.7.7]
- shn_31395: hypothetical protein [K02342; EC 2.7.7.7]
- shn_19965: DNA polymerase III subunit epsilon [K02342; EC 2.7.7.7]
- shn_06390: DNA polymerase III subunit chi [K02339; EC 2.7.7.7]
